Carbohydrate metabolism > oxidative pentose phosphate pathway > non-oxidative phase > transketolase
Arabidopsis thaliana, MapMan bin assignment (MapMan store resource 532)

Identifier: 3.9.2.3
Parent bin: Carbohydrate metabolism > oxidative pentose phosphate pathway > non-oxidative phase

Genes assigned to this bin (2):
- AT3G60750 (Transketolase)
- AT2G45290 (Transketolase)
